Hydrogen sulfide biosynthesis in Vibrio eleionomae

Class: Sulfur metabolism. Proteins placed by automatic annotation (unreviewed entries).

Sub-pathway: sulfite from sulfate
Step 1 of 3: sulfate adenylyltransferase (EC 2.7.7.4). Genes: cysN (F9817_03975, A0A7X4LI97), cysD (F9817_23000, A0A7X4LQK3), cysD (F9817_03970, A0A7X4RTL2), cysN (F9817_22985, A0A7X4RX73)
  sulfate + ATP + H(+) = adenosine 5'-phosphosulfate + diphosphate [RHEA:18133]
Step 2 of 3: adenylyl-sulfate kinase (EC 2.7.1.25). Genes: cysC (F9817_03985, A0A7X4LI53), cysC (F9817_22995, A0A7X4LQB2)
  adenosine 5'-phosphosulfate + ATP = 3'-phosphoadenylyl sulfate + ADP + H(+) [RHEA:24152]
Step 3 of 3: phosphoadenylyl-sulfate reductase (thioredoxin) (EC 1.8.4.8). Genes: cysH (F9817_22295, A0A7X4RWZ6)
  [thioredoxin]-disulfide + sulfite + adenosine 3',5'-bisphosphate + 2 H(+) = [thioredoxin]-dithiol + 3'-phosphoadenylyl sulfate [RHEA:11724]

Sub-pathway: hydrogen sulfide from sulfite (NADPH route)
Step 1 of 1: assimilatory sulfite reductase (NADPH) (EC 1.8.1.2). Genes: cysI (F9817_22300, A0A7X4LQ41), cysJ (F9817_22305, A0A7X4LQE5)
  hydrogen sulfide + 3 NADP(+) + 3 H2O = sulfite + 3 NADPH + 4 H(+) [RHEA:13801]
